A KEGG organism pathway
Organism: Halarcobacter bivalviorum (Prokaryotes > Bacteria > Campylobacterota > Halarcobacter)
Projected from a reference pathway through KEGG orthologs, so not all of it need apply to this organism.

Reactions:
- L-Tyrosine <=> 3-(4-Hydroxyphenyl)pyruvate. L-Tyrosine + 2-Oxoglutarate <=> 3-(4-Hydroxyphenyl)pyruvate + L-Glutamate (R00734, EC 2.6.1.1, 2.6.1.9). Catalysed by aspartate aminotransferase: aspB (ABIV_1588); histidinol-phosphate aminotransferase: hisC (ABIV_2267), ABIV_2443.

This pathway is Tyrosine metabolism - Halarcobacter bivalviorum.
KEGG pathway hbv00350
Class: Metabolism > Amino acid metabolism
